Organism: Halomonas binhaiensis. Proteins placed by automatic annotation (unreviewed entries).

Sub-pathway: 4-methyl-5-(2-phosphoethyl)-thiazole from 5-(2-hydroxyethyl)-4-methylthiazole
Step 1 of 1: hydroxyethylthiazole kinase (EC 2.7.1.50). Genes: thiM (E4T21_20000, A0A5C1NMZ1)
  5-(2-hydroxyethyl)-4-methylthiazole + ATP = 4-methyl-5-(2-phosphooxyethyl)-thiazole + ADP + H(+) [RHEA:24212]

Sub-pathway: thiamine phosphate from 4-amino-2-methyl-5-diphosphomethylpyrimidine and 4-methyl-5-(2-phosphoethyl)-thiazole
Step 1 of 1: thiamine phosphate synthase (EC 2.5.1.3). Genes: thiE (E4T21_20005, A0A5C1NLB3)
  2-(2-carboxy-4-methylthiazol-5-yl)ethyl phosphate + 4-amino-2-methyl-5-(diphosphooxymethyl)pyrimidine + 2 H(+) = thiamine phosphate + CO2 + diphosphate [RHEA:47848]
  2-[(2R,5Z)-2-carboxy-4-methylthiazol-5(2H)-ylidene]ethyl phosphate + 4-amino-2-methyl-5-(diphosphooxymethyl)pyrimidine + 2 H(+) = thiamine phosphate + CO2 + diphosphate [RHEA:47844]
  4-methyl-5-(2-phosphooxyethyl)-thiazole + 4-amino-2-methyl-5-(diphosphooxymethyl)pyrimidine + H(+) = thiamine phosphate + diphosphate [RHEA:22328]

Sub-pathway: thiamine diphosphate from thiamine phosphate
Step 1 of 1: thiamine-phosphate kinase (EC 2.7.4.16). Genes: thiL (E4T21_04265, A0A5C1NCC6)
  thiamine phosphate + ATP = thiamine diphosphate + ADP [RHEA:15913]

Not placed at a step:
Member: tRNA uracil 4-sulfurtransferase (EC 2.8.1.4). Genes: thiI (E4T21_08770, A0A5C1NGQ9)
  [ThiI sulfur-carrier protein]-S-sulfanyl-L-cysteine + a uridine in tRNA + 2 reduced [2Fe-2S]-[ferredoxin] + ATP + H(+) = [ThiI sulfur-carrier protein]-L-cysteine + a 4-thiouridine in tRNA + 2 oxidized [2Fe-2S]-[ferredoxin] + AMP + diphosphate [RHEA:24176]
  [ThiS sulfur-carrier protein]-C-terminal Gly-Gly-AMP + S-sulfanyl-L-cysteinyl-[cysteine desulfurase] + AH2 = [ThiS sulfur-carrier protein]-C-terminal-Gly-aminoethanethioate + L-cysteinyl-[cysteine desulfurase] + A + AMP + 2 H(+) [RHEA:43340]
Member: phosphomethylpyrimidine synthase (EC 4.1.99.17). Genes: thiC (E4T21_13550, A0A5C1NK00)
  5-amino-1-(5-phospho-beta-D-ribosyl)imidazole + S-adenosyl-L-methionine = 4-amino-2-methyl-5-(phosphooxymethyl)pyrimidine + CO + 5'-deoxyadenosine + formate + L-methionine + 3 H(+) [RHEA:24840]
Member: thiazole synthase (EC 2.8.1.10). Genes: thiG (E4T21_19690, A0A5C1NJN8)
  [ThiS sulfur-carrier protein]-C-terminal-Gly-aminoethanethioate + 2-iminoacetate + 1-deoxy-D-xylulose 5-phosphate = [ThiS sulfur-carrier protein]-C-terminal Gly-Gly + 2-[(2R,5Z)-2-carboxy-4-methylthiazol-5(2H)-ylidene]ethyl phosphate + 2 H2O + H(+) [RHEA:26297]
Other members. Genes: thiO (E4T21_02560, A0A5C1NC69), E4T21_20475 (A0A5C1NNC8), thiD (E4T21_19615, A0A5C1NNV6)

Pathway: thiamine diphosphate biosynthesis (cofactor biosynthesis) in Halomonas binhaiensis.
